# Vancomycin resistance - Parvibaculum lavamentivorans
KEGG pathway pla01502
Organism: Parvibaculum lavamentivorans (Prokaryotes > Bacteria > Alphaproteobacteria > Parvibaculum)
Derived from the reference map by orthology, which does not show that the pathway is active here.
Class: Human Diseases > Drug resistance: antimicrobial

Genes:
  Plav_2424: D-alanine--D-alanine ligase [K01921; EC 6.3.2.4]
  Plav_3482: alanine racemase [K01775; EC 5.1.1.1]
  Plav_2417: UDP-N-acetylmuramoylalanyl-D-glutamyl-2,6-diaminopimelate--D-alanyl-D-alanyl ligase [K01929; EC 6.3.2.10]
  Plav_2418: phospho-N-acetylmuramoyl-pentapeptide-transferase [K01000; EC 2.7.8.13]
  Plav_2421: UDP-N-acetylglucosamine--N-acetylmuramyl-(pentapeptide) pyrophosphoryl-undecaprenol N-acetylglucosamine transferase [K02563; EC 2.4.1.227]
